EMBL GEMs Corynebacterium bovis DSM 20582 CIP 54 80: Reactions with no subsystem
Organism: Corynebacterium bovis DSM 20582 CIP 54 80
15 reactions and 6 genes.

1. Arsenate reductase (thioredoxin), EC 1.20.4.4
   Arsenate + Reduced thioredoxin → Arsenite + H2O + Oxidized thioredoxin  (cytosol)

2. 2-hydroxyhepta-2,4-diene-1,7-dioate isomerase
   2-Hydroxyhepta-2-4-dienedioate ⇌ 2-Oxohept-3-ene-1,7-dioate  (cytosol)

3. Acetohydroxy acid isomeroreductase, EC 1.1.1.86
   (S)-2-Acetolactate + H+ + NADPH → (R)-2,3-Dihydroxy-3-methylbutanoate + NADP+  (cytosol)
   Genes: ilvC

4. 3-ketoacyl-CoA thiolase, EC 2.3.1.9
   3-Oxohexanoyl-CoA + CoA → Acetyl-CoA + Butanoyl-CoA  (cytosol)
   Genes: CXF46_RS06365

5. 3-ketoacyl-CoA thiolase, EC 2.3.1.9
   3-Oxooctanoyl-CoA + CoA → Acetyl-CoA + Hexanoyl-CoA (n-C6:0CoA)  (cytosol)
   Genes: CXF46_RS06365

6. 3-ketoacyl-CoA thiolase, EC 2.3.1.9
   3-Oxodecanoyl-CoA + CoA → Acetyl-CoA + Octanoyl-CoA (n-C8:0CoA)  (cytosol)
   Genes: CXF46_RS06365

7. 3-ketoacyl-CoA thiolase, EC 2.3.1.9
   3-Oxododecanoyl-CoA + CoA → Acetyl-CoA + Decanoyl-CoA (n-C10:0CoA)  (cytosol)
   Genes: CXF46_RS06365

8. 3-ketoacyl-CoA thiolase, EC 2.3.1.9
   3-Oxotetradecanoyl-CoA + CoA → Acetyl-CoA + Dodecanoyl-CoA (n-C12:0CoA)  (cytosol)
   Genes: CXF46_RS06365

9. 3-ketoacyl-CoA thiolase, EC 2.3.1.9
   3-Oxohexadecanoyl-CoA + CoA → Acetyl-CoA + Tetradecanoyl-CoA (n-C14:0CoA)  (cytosol)
   Genes: CXF46_RS06365

10. Nicotinate phosphoribosyltransferase
   Nicotinate D-ribonucleotide + Diphosphate ⇌ H+ + Nicotinate + 5-Phospho-alpha-D-ribose 1-diphosphate  (cytosol)
   Genes: CXF46_RS04795

11. Phosphoglucosamine mutase, EC 5.4.2.10
   D-Glucosamine 6-phosphate → D-Glucosamine 1-phosphate  (cytosol)

12. Phosphoglycerate mutase, EC 5.4.2.12
   3-Phospho-D-glycerate ⇌ D-Glycerate 2-phosphate  (cytosol)
   Genes: WP_010267805.1

13. PPGKr, EC 3.1.3.9
   D-Glucose 6-phosphate + H2O → D-Glucose + Phosphate  (cytosol)
   Genes: WP_083826094.1

14. Phosphonate hydrogenase (periplasm)
   H2O + Phosphonate → H2 + Phosphate  (periplasm)
   Genes: phoA

15. Biomass reaction
   0.000215957 10-Formyltetrahydrofolate + 0.497466 L-Alanine + 0.000215957 S-Adenosyl-L-methionine + 0.286451 L-Arginine + 0.233442 L-Asparagine + 0.233442 L-Aspartate + 52.4155 ATP + 0.00504062 Calcium + 0.00504062 Chloride + 0.000557809 CoA + 9.68419e-05 Co2+ + 0.129292 CTP + 0.000686609 Cu2+ + 0.0886878 L-Cysteine + 0.0253397 DATP + 0.0261638 DCTP + 0.0261638 DGTP + 0.0253397 DTTP + 0.000215957 FAD + 0.00650293 Fe2+ + 0.00756142 Fe3+ + 0.254849 L-Glutamine + 0.254849 L-Glutamate + 0.59329 Glycine + 0.208303 GTP + 47.0666 H2O + 0.0917461 L-Histidine + 0.281354 L-Isoleucine + 0.189029 Potassium + 0.436303 L-Leucine + 0.332324 L-Lysine + 0.148832 L-Methionine + 0.00840103 Magnesium + 0.000215957 5,10-Methylenetetrahydrofolate + 0.000669178 Mn2+ + 9.68419e-05 Menaquinol 8 + 0.00177318 NAD+ + 0.000432883 NADP+ + 0.179414 L-Phenylalanine + 0.214074 L-Proline + 0.000215957 Pyridoxal 5'-phosphate + 0.000215957 Riboflavin + 0.208977 L-Serine + 0.004201 Sulfate + 0.000215957 5,6,7,8-Tetrahydrofolate + 0.000215957 Thiamine diphosphate + 0.245675 L-Threonine + 0.0550478 L-Tryptophan + 0.133541 L-Tyrosine + 0.0968419 Undecaprenyl-diphospho-N-acetylmuramoyl-(N-acetylglucosamine)-L-ala-D-glu-meso-2,6-diaminopimeloyl-D-ala-D-ala + 0.139553 UTP + 0.409798 L-Valine + 0.000330231 Zinc → 52.2462 ADP + 52.2462 H+ + 52.242 Phosphate + 0.749462 Diphosphate  (cytosol)

Genes: ilvC, CXF46_RS06365, CXF46_RS04795, WP_010267805.1, WP_083826094.1, phoA